Carbohydrate metabolism > fermentation > lactic acid fermentation
Phyllostachys edulis, MapMan bin assignment (PLAZA 5.0)

Identifier: 3.11.2
Parent bin: Carbohydrate metabolism > fermentation
Child terms with annotated genes: Carbohydrate metabolism > fermentation > lactic acid fermentation > L-lactate dehydrogenase (4)

Carbohydrate metabolism > fermentation > lactic acid fermentation > L-lactate dehydrogenase (4):
PH02Gene05691, PH02Gene20071, PH02Gene31806, PH02Gene36556
